# Sevir.5G401500 targets

Organism: Setaria viridis
Source: PlantRegMap
Method: promoter motif matches that lie in conserved elements or pass the FunTFBS conservation filter

Targets with a functional binding site (FunTFBS) (6):
Sevir.3G138000, Sevir.3G173600, Sevir.4G232600, Sevir.5G177000, Sevir.6G165800, Sevir.9G286000

Targets with a motif in a conserved element (62):
Sevir.1G020100, Sevir.1G218200, Sevir.1G257800, Sevir.1G306900, Sevir.1G352900, Sevir.1G356900, Sevir.2G089100, Sevir.2G264500, Sevir.2G287000, Sevir.2G329300, Sevir.2G329900, Sevir.2G403400, Sevir.3G017400, Sevir.3G050400, Sevir.3G131200, Sevir.3G160700, Sevir.3G183200, Sevir.3G290300, Sevir.3G299300, Sevir.3G391400, Sevir.3G405700, Sevir.3G413800, Sevir.4G037700, Sevir.4G060600, Sevir.4G065300,
Sevir.4G106100, Sevir.4G259000, Sevir.5G134100, Sevir.5G144200, Sevir.5G197300, Sevir.5G206300, Sevir.5G207500, Sevir.5G233600, Sevir.5G374500, Sevir.5G381400, Sevir.5G382700, Sevir.5G477300, Sevir.6G044800, Sevir.6G176200, Sevir.6G199600, Sevir.7G196400, Sevir.7G215000, Sevir.8G052500, Sevir.8G099900, Sevir.8G156600, Sevir.8G173400, Sevir.8G173500, Sevir.8G216700, Sevir.8G241100, Sevir.8G241200,
Sevir.8G241500, Sevir.8G242200, Sevir.8G242500, Sevir.8G258900, Sevir.9G011300, Sevir.9G028400, Sevir.9G035700, Sevir.9G091000, Sevir.9G108100, Sevir.9G124400, Sevir.9G342500, Sevir.9G355100
